# Integrated stress response (ISR) signaling pathway - Chitinirhabdus sediminis
KEGG pathway cses04156
Organism: Chitinirhabdus sediminis (Prokaryotes > Bacteria > Betaproteobacteria > Chitinirhabdus)
Genes are placed on KEGG's reference pathway by orthology. The organism may not use every step.
Only part of this genome's gene assignments is listed here.
Class: Cellular Processes > Cell growth and death

## Genes
groL (ACTSKR_02530): chaperonin GroEL [K04077; EC 5.6.1.7]
